Organism: Fusarium mundagurra. Proteins placed by automatic annotation (unreviewed entries).

Sub-pathway: L-alanine and anthranilate from L-kynurenine
Step 1 of 1: kynureninase (EC 3.7.1.3). Genes: BNA5 (FMUND_3741, A0A8H5YYE1)
  L-kynurenine + H2O = anthranilate + L-alanine + H(+) [RHEA:16813]
  3-hydroxy-L-kynurenine + H2O = 3-hydroxyanthranilate + L-alanine + H(+) [RHEA:25143]
Step 1 of 1: kynureninase (EC 3.7.1.3). Genes: BNA5 (FMUND_9998, A0A8H5YDW1)
  3-hydroxy-L-kynurenine + H2O = 3-hydroxyanthranilate + L-alanine + H(+) [RHEA:25143]
  L-kynurenine + H2O = anthranilate + L-alanine + H(+) [RHEA:16813]

Pathway: L-kynurenine degradation (amino-acid degradation) in Fusarium mundagurra.
